Removal of superoxide radicals

Organism: Vigna angularis
Source: Plant Reactome R-VAN-1119403

Inferred computationally, by protein orthology, from the curated rice pathway; names of forms and residue numbers follow that pathway's proteins.

Parent pathway: Reactive oxygen species (ROS) homeostasis

Steps, following the curated links (steps without a link are placed after those that make their inputs):

Step 1. Superoxide dismutase cytosol
Equation: H+ + O2.- -> O2 + H2O2
Compartment: cytosol
Catalysed by: LOC108342725, superoxide dismutase copper chaperone activity
Where:
  O2.- = superoxide
Follows, from another pathway: RBOHs generate superoxide from oxygen in plasma membrane (in Generation of superoxide radicals)
Followed by: step 2

Step 2. Catalase cytosol
Equation: 2 H2O2 -> H2O + O2
Compartment: cytosol
Catalysed by: LR48_Vigan08g157000

Step 3. Superoxide dismutase mt
Equation: H+ + O2.- -> O2 + H2O2
Compartment: mitochondrial matrix
Catalysed by: LR48_Vigan04g109500 [mitochondrion]
Follows, from another pathway: RBOHs generate superoxide from oxygen during respiration in the mitochondria (in Generation of superoxide radicals)

Step 4. Superoxide dismutase plastid
Equation: 2 H+ [plastid stroma] + O2.- [plastid stroma] -> H2O2 [plastid stroma] + O2 [plastid]
Catalysed by: SOD/SODCC [plastid], superoxide dismutase activity (EC 1.15.1.1)
Where:
  SOD/SODCC = any of LR48_Vigan304s001500, LOC108340736, Homologues of superoxide dismutase
  Homologues of superoxide dismutase = any of LR48_Vigan09g105800, LR48_Vigan02g050500
Follows, from another pathway: RBOH generate superoxide from oxygen in plastid (in Generation of superoxide radicals)
Leads on, in another pathway, to: Removal of superoxide radicals

Genes (7): LOC108340736, LOC108342725, LR48_Vigan02g050500, LR48_Vigan04g109500, LR48_Vigan08g157000, LR48_Vigan09g105800, LR48_Vigan304s001500